Organism: Marmota marmota marmota. Proteins placed by automatic annotation (unreviewed entries).

Member: deoxyhypusine monooxygenase (EC 1.14.99.29). Genes: DOHH (A0A8C5ZT99)
  [eIF5A protein]-deoxyhypusine + AH2 + O2 = [eIF5A protein]-hypusine + A + H2O [RHEA:14101]

Pathway: eIF5A hypusination (protein modification) in Marmota marmota marmota.
